One subsystem of AGORA2 Alcaligenes faecalis ZD02, a genome-scale metabolic model of Alcaligenes faecalis ZD02, version 2.01: 7 reactions and 12 genes.

reaction | equation | compartment | EC | gene rule | PMID
4-amino-5-hydroxymethyl-2-methylpyrimidine synthetase | 5-amino-1-(5-phospho-D-ribosyl)imidazole + H2O → 4-Amino-5-hydroxymethyl-2-methylpyrimidine + glycolaldehyde + 0.5 O2 + phosphate | cytosol | - | Alcaligenes_faecalis_ZD02__.RAST.CDS.2757 | -
hydroxymethylpyrimidine kinase (ATP) | 4-Amino-5-hydroxymethyl-2-methylpyrimidine + ATP → 4-Amino-2-methyl-5-phosphomethylpyrimidine + ADP + H+ | cytosol | 2.7.1.49 | Alcaligenes_faecalis_ZD02__.RAST.CDS.2774 or Alcaligenes_faecalis_ZD02__.RAST.CDS.3510 or Alcaligenes_faecalis_ZD02__.RAST.CDS.2693 | -
phosphomethylpyrimidine kinase | 4-Amino-2-methyl-5-phosphomethylpyrimidine + ATP → 2-Methyl-4-amino-5-hydroxymethylpyrimidine diphosphate + ADP | cytosol | 2.7.4.7 | Alcaligenes_faecalis_ZD02__.RAST.CDS.2693 or Alcaligenes_faecalis_ZD02__.RAST.CDS.3510 or Alcaligenes_faecalis_ZD02__.RAST.CDS.2774 | -
thiamine-phosphate diphosphorylase | 2-Methyl-4-amino-5-hydroxymethylpyrimidine diphosphate + 4-Methyl-5-(2-phosphoethyl)-thiazole + H+ → Diphosphate + Thiamin monophosphate | cytosol | 2.5.1.3 | Alcaligenes_faecalis_ZD02__.RAST.CDS.2773 | -
thiamine-phosphate kinase | ATP + Thiamin monophosphate → ADP + Thiamine diphosphate | cytosol | 2.7.4.16 | Alcaligenes_faecalis_ZD02__.RAST.CDS.3012 | -
4-amino-2-methyl-5-phosphomethylpyrimidine synthetase | 5-amino-1-(5-phospho-D-ribosyl)imidazole + H2O + NAD+ → 4-Amino-2-methyl-5-phosphomethylpyrimidine + 2 Formate + 3 H+ + NADH | cytosol | - | - | -
thiazole phosphate synthesis | ATP + L-cysteine + 1-deoxy-D-xylulose 5-phosphate + L-tyrosine → 4-Hydroxy-benzyl alcohol + 4-Methyl-5-(2-phosphoethyl)-thiazole + L-alanine + AMP + CO2 + H2O + H+ + Diphosphate | cytosol | - | Alcaligenes_faecalis_ZD02__.RAST.CDS.1621 and (Alcaligenes_faecalis_ZD02__.RAST.CDS.2694 or Alcaligenes_faecalis_ZD02__.RAST.CDS.193) and (Alcaligenes_faecalis_ZD02__.RAST.CDS.3546 or Alcaligenes_faecalis_ZD02__.RAST.CDS.2645) and unknown gene and Alcaligenes_faecalis_ZD02__.RAST.CDS.3282 and unknown gene | -

Subsystem: Thiamine metabolism